Organism: Nocardia speluncae. Proteins placed by automatic annotation (unreviewed entries).

Sub-pathway: D-glyceraldehyde 3-phosphate and beta-D-fructose 6-phosphate from D-ribose 5-phosphate and D-xylulose 5-phosphate (non-oxidative stage)
Step 2 of 3: transaldolase (EC 2.2.1.2). Genes: tal (HGA13_06000, A0A846X8T1)
  D-sedoheptulose 7-phosphate + D-glyceraldehyde 3-phosphate = D-erythrose 4-phosphate + beta-D-fructose 6-phosphate [RHEA:17053]

Sub-pathway: D-ribulose 5-phosphate from D-glucose 6-phosphate (oxidative stage)
Step 1 of 3: glucose-6-phosphate dehydrogenase (NADP(+)) (EC 1.1.1.49); glucose-6-phosphate dehydrogenase [NAD(P)(+)] (EC 1.1.1.363). Genes: zwf (HGA13_01395, A0A846X6H9), zwf (HGA13_06005, A0A846X9J1)
  D-glucose 6-phosphate + NADP(+) = 6-phospho-D-glucono-1,5-lactone + NADPH + H(+) [RHEA:15841]
Step 2 of 3: 6-phosphogluconolactonase (EC 3.1.1.31). Genes: pgl (HGA13_06015, A0A846XFF1)
  6-phospho-D-glucono-1,5-lactone + H2O = 6-phospho-D-gluconate + H(+) [RHEA:12556]
Step 3 of 3: phosphogluconate dehydrogenase (NADP(+)-dependent, decarboxylating) (EC 1.1.1.44). Genes: gndA (HGA13_03160, A0A846XDM6)
  6-phospho-D-gluconate + NADP(+) = D-ribulose 5-phosphate + CO2 + NADPH [RHEA:10116]

Pathway: pentose phosphate pathway (carbohydrate degradation) in Nocardia speluncae.
